Organism: Tripterygium wilfordii
Source: MapMan bin assignment (PLAZA 5.0)

Hydrolase (2):
TWI34G1431, TWI60G0129

Hydrolase (1):
TWI15G0458

Subgroup 3 (1):
TWI75G0497

MapMan bin: Protein homeostasis > ubiquitin-proteasome system > ubiquitin-fold protein deconjugation > RUB deconjugation > deneddylase activities
Identifier: 19.2.3.3.2
Parent bin: Protein homeostasis > ubiquitin-proteasome system > ubiquitin-fold protein deconjugation > RUB deconjugation
Child terms with annotated genes: Protein homeostasis > ubiquitin-proteasome system > ubiquitin-fold protein deconjugation > RUB deconjugation > deneddylase activities > hydrolase (UCH1/2) (2); Protein homeostasis > ubiquitin-proteasome system > ubiquitin-fold protein deconjugation > RUB deconjugation > deneddylase activities > hydrolase (UCH3) (1); Protein homeostasis > ubiquitin-proteasome system > ubiquitin-fold protein deconjugation > RUB deconjugation > deneddylase activities > deneddylase (DEN1) (1)
